A KEGG organism pathway
Organism: Nyctereutes procyonoides (raccoon dog) (Eukaryotes > Animals > Mammals > Carnivora)
The steps and any description are KEGG's general ones. This genome's genes are matched to them by orthology.

[Interactions and regulation (reference wiring, genes placed by orthology)]
  NGF activates NTRK1 and NGFR by binding.
  NTRK1 activates KIDINS220, SH2B2, SH2B3/SH2B1, SHC1 group (SHC1, SHC2, SHC3, SHC4) and IRS1 by phosphorylation.
  NTRK1 activates FRS2 and PLCG1/PLCG2.
  NTRK1 binds GRB2, ABL1/129517984 [ABL1] and MATK.
  FRS2 binds CRKL/CRK.
  CRKL/CRK binds RAPGEF1.
  RAPGEF1 activates RAP1A/RAP1B.
  RAP1A/RAP1B activates BRAF.
  BRAF activates MAP2K1/MAP2K2.
  MAP2K1/MAP2K2 activates MAPK1/MAPK3/129502349 [ERK] by phosphorylation.
  MAPK1/MAPK3/129502349 [ERK] activates RPS6KA2 group (RPS6KA2, RPS6KA1, RPS6KA6, RPS6KA3) and RPS6KA5 by phosphorylation.
  MAPK1/MAPK3/129502349 [ERK] inhibits HRAS/KRAS/NRAS by phosphorylation.
  HRAS/KRAS/NRAS activates RAF1/BRAF and PIK3R1 group (PIK3R1, PIK3R3, PIK3R2, PIK3CD, PIK3CA, PIK3CB).
  HRAS/KRAS/NRAS indirectly activates MAP3K3.
  HRAS/KRAS/NRAS indirectly activates MAPK11 group (MAPK11, MAPK12, MAPK13, MAPK14) by phosphorylation.
  MAP3K3 activates MAP2K5 by phosphorylation.
  MAP2K5 activates MAPK7 by phosphorylation.
  MAPK7 activates RPS6KA2 group by phosphorylation.
  RPS6KA2 group activates ATF4 by phosphorylation.
  RPS6KA2 group inhibits HRAS/KRAS/NRAS by phosphorylation.
  ATF4 induces expression of 129495480 [BCL2]/129514527 [BCL2].
  RAF1/BRAF activates MAP2K1/MAP2K2 by phosphorylation.
  MAPK11 group activates MAPKAPK2 by phosphorylation.
  MAPKAPK2 activates ATF4.
  PIK3R1 group activates AKT1 group (AKT1, AKT2, AKT3, 129514778 [AKT], 129517633 [AKT]) and PDPK1 via Phosphatidylinositol-3,4,5-trisphosphate.
  PDPK1 activates AKT1 group.
  AKT1 group indirectly phosphorylates NFKBIB/NFKBIA/NFKBIE.
  AKT1 group inhibits FOXO3, BAD and GSK3B by phosphorylation.
  FOXO3 induces expression of FASLG.
  NFKBIB/NFKBIA/NFKBIE dissociates from NFKB1/RELA.
  RPS6KA5 activates ATF4 by phosphorylation.
  KIDINS220 binds CRKL/CRK.
  SH2B3/SH2B1 binds GRB2.
  GRB2 binds SOS2/SOS1 and PTPN11/129497322 [PTPN11].
  PTPN11/129497322 [PTPN11] binds PIK3R1 group.
  SOS2/SOS1 activates HRAS/KRAS/NRAS.
  SH2B2 binds GRB2.
  IRS1 activates PIK3R1 group.
  SHC1 group binds GAB1 and GRB2.
  GAB1 binds PIK3R1 group.
  PLCG1/PLCG2 activates PRKCD via Diacylglycerol.
  PLCG1/PLCG2 activates CALM1 group (CALM1, CALML6, CALM3, CALML4, CALM2, CALML5, 129513685 [CALM]) via Calcium cation.
  CALM1 group activates CAMK2G group (CAMK2G, CAMK2A, CAMK2B, CAMK2D, CAMK4).
  CAMK2G group indirectly activates ATF4.
  PRKCD activates MAP2K1/MAP2K2.
  NGFR binds ARHGDIB/ARHGDIA/ARHGDIG, PRDM4, MAGED1, TRAF6, ZNF274/129509265 [ZNF274], RIPK2, IRAK1 group (IRAK1, IRAK2, IRAK3, IRAK4) and SORT1.
  NGFR inhibits RHOA.
  NGFR activates CDC42/129520729 [CDC42], RAC1 and BEX3/129515084 [BEX3].
  NGFR inhibits PIK3R1 group via N-Acylsphingosine.
  ARHGDIB/ARHGDIA/ARHGDIG activates RHOA.
  TRAF6 ubiquitinates ZNF274/129509265 [ZNF274].
  TRAF6 activates MAPK9/MAPK10/MAPK8.
  MAPK9/MAPK10/MAPK8 activates JUN and TP53.
  TP53 activates BAX.
  BEX3/129515084 [BEX3] binds YWHAE/129505940 [YWHAE].
  RAC1 activates MAP3K1 and MAP3K5.
  MAP3K5 activates MAP2K7.
  MAP2K7 activates MAPK9/MAPK10/MAPK8.
  MAP3K1 activates MAP2K7.
  CDC42/129520729 [CDC42] activates MAP3K1 and MAP3K5.
  BDNF activates NTRK2 and NGFR by binding.
  NTRK2 activates SH2B2, SH2B3/SH2B1, SHC1 group and IRS1 by phosphorylation.
  NTRK2 binds GRB2, ABL1/129517984 [ABL1] and MATK.
  NTRK2 activates PLCG1/PLCG2.
  NTF4 activates NTRK2 and NGFR by binding.
  NTF3 activates NTRK1, NTRK2, NTRK3 and NGFR by binding.
  NTRK3 activates SH2B2, SH2B3/SH2B1, SHC1 group and IRS1 by phosphorylation.
  NTRK3 binds GRB2, ABL1/129517984 [ABL1] and MATK.
  NTRK3 activates PLCG1/PLCG2.
  TP73 inhibits TP53.
  The complex of IRAK1 group + TRAF6 indirectly activates IKBKB.
  IKBKB phosphorylates NFKBIB/NFKBIA/NFKBIE.

[Genes]
  PIK3CD (129496789): phosphatidylinositol 4,5-bisphosphate 3-kinase catalytic subunit delta isoform isoform X1 [K00922; EC 2.7.1.153]
  PIK3CA (129498637): phosphatidylinositol 4,5-bisphosphate 3-kinase catalytic subunit alpha isoform [K00922; EC 2.7.1.153]
  PIK3CB (129507069): phosphatidylinositol 4,5-bisphosphate 3-kinase catalytic subunit beta isoform [K00922; EC 2.7.1.153]
  PLCG1 (129493567): 1-phosphatidylinositol 4,5-bisphosphate phosphodiesterase gamma-1 isoform X1 [K01116; EC 3.1.4.11]
  BAD (129503119): bcl2-associated agonist of cell death [K02158]
  BAX (129501028): apoptosis regulator BAX isoform X1 [K02159]
  129495480: apoptosis regulator Bcl-2 isoform X1 [K02161]
  129514527: apoptosis regulator Bcl-2 isoform X1 [K02161]
  CALM1 (129495972): calmodulin-1 [K02183]
  CALML6 (129497741): calmodulin-like protein 6 [K02183]
  CALM3 (129500769): calmodulin-3 [K02183]
  CALML4 (129506414): calmodulin-like protein 4 isoform X1 [K02183]
  CALM2 (129511712): calmodulin-2 isoform X1 [K02183]
  129513685: calmodulin-like protein 3 [K02183]
  CALML5 (129513765): calmodulin-like protein 5 [K02183]
  NFKB1 (129521190): nuclear factor NF-kappa-B p105 subunit isoform X1 [K02580]
  NFKBIB (129499646): NF-kappa-B inhibitor beta [K02581]
  NGF (129501424): beta-nerve growth factor [K02582]
  NGFR (129512781): LOW QUALITY PROTEIN: tumor necrosis factor receptor superfamily member 16 [K02583]
  PIK3R1 (129513452): phosphatidylinositol 3-kinase regulatory subunit alpha isoform X1 [K02649]
  PIK3R3 (129520803): phosphatidylinositol 3-kinase regulatory subunit gamma isoform X1 [K02649]
  PIK3R2 (129522073): phosphatidylinositol 3-kinase regulatory subunit beta [K02649]
  HRAS (129494224): GTPase HRas isoform X1 [K02833]
  GSK3B (129503652): glycogen synthase kinase-3 beta isoform X1 [K03083; EC 2.7.11.26]
  SOS2 (129496132): son of sevenless homolog 2 [K03099]
  SOS1 (129510881): son of sevenless homolog 1 isoform X1 [K03099]
  TRAF6 (129494142): TNF receptor-associated factor 6 isoform X1 [K03175; EC 2.3.2.27]
  NTRK1 (129509029): high affinity nerve growth factor receptor [K03176; EC 2.7.10.1]
  RAP1A (129501387): ras-related protein Rap-1A [K04353]
  BDNF (129504949): brain-derived neurotrophic factor [K04355]
  NTF3 (129503463): neurotrophin 3 [K04356]
  NTRK2 (129499796): BDNF/NT-3 growth factors receptor isoform X1 [K04360; EC 2.7.10.1]
  GRB2 (129511906): growth factor receptor-bound protein 2 [K04364]
  BRAF (129515848): serine/threonine-protein kinase B-raf isoform X1 [K04365; EC 2.7.11.1]
  RAF1 (129522592): RAF proto-oncogene serine/threonine-protein kinase isoform X1 [K04366; EC 2.7.11.1]
  MAP2K1 (129506345): dual specificity mitogen-activated protein kinase kinase 1 [K04368; EC 2.7.12.2]
  MAP2K2 (129522322): dual specificity mitogen-activated protein kinase kinase 2 [K04369; EC 2.7.12.2]
  129502349: mitogen-activated protein kinase 1/3 [K04371; EC 2.7.11.24]
  MAPK1 (129507918): mitogen-activated protein kinase 1 [K04371; EC 2.7.11.24]
  MAPK3 (129519082): mitogen-activated protein kinase 3 [K04371; EC 2.7.11.24]
  RPS6KA2 (129500413): ribosomal protein S6 kinase alpha-2 isoform X1 [K04373; EC 2.7.11.1]
  RPS6KA1 (129513891): ribosomal protein S6 kinase alpha-1 isoform X1 [K04373; EC 2.7.11.1]
  RPS6KA6 (129517499): ribosomal protein S6 kinase alpha-6 [K04373; EC 2.7.11.1]
  RPS6KA3 (129518199): ribosomal protein S6 kinase alpha-3 isoform X1 [K04373; EC 2.7.11.1]
  ATF4 (129511576): cyclic AMP-dependent transcription factor ATF-4 [K04374]
  FASLG (129506047): tumor necrosis factor ligand superfamily member 6 [K04389]
  RAC1 (129519689): ras-related C3 botulinum toxin substrate 1 isoform X1 [K04392]
  CDC42 (129514007): cell division control protein 42 homolog isoform X1 [K04393]
  129520729: cell division control protein 42 homolog [K04393]
  MAP3K1 (129513743): mitogen-activated protein kinase kinase kinase 1 isoform X1 [K04416; EC 2.7.11.25]
  MAP3K3 (129511556): mitogen-activated protein kinase kinase kinase 3 isoform X1 [K04421; EC 2.7.11.25]
  MAP3K5 (129509222): LOW QUALITY PROTEIN: mitogen-activated protein kinase kinase kinase 5 [K04426; EC 2.7.11.25]
  MAP2K7 (129521885): dual specificity mitogen-activated protein kinase kinase 7 isoform X1 [K04431; EC 2.7.12.2]
  CRKL (129508118): crk-like protein [K04438]
  CRK (129513703): adapter molecule crk isoform X1 [K04438]
  MAPK9 (129494670): mitogen-activated protein kinase 9 isoform X1 [K04440; EC 2.7.11.24]
  MAPK10 (129501796): mitogen-activated protein kinase 10 isoform X1 [K04440; EC 2.7.11.24]
  MAPK8 (129522825): mitogen-activated protein kinase 8 isoform X1 [K04440; EC 2.7.11.24]
  MAPK11 (129511619): mitogen-activated protein kinase 11 isoform X1 [K04441; EC 2.7.11.24]
  MAPK12 (129511620): mitogen-activated protein kinase 12 isoform X1 [K04441; EC 2.7.11.24]
  MAPK13 (129512956): mitogen-activated protein kinase 13 isoform X1 [K04441; EC 2.7.11.24]
  MAPK14 (129512957): mitogen-activated protein kinase 14 isoform X1 [K04441; EC 2.7.11.24]
  MAPKAPK2 (129505876): mitogen-activated protein kinase-activated protein kinase 2 [K04443; EC 2.7.11.1]
  RPS6KA5 (129496343): ribosomal protein S6 kinase alpha-5 [K04445; EC 2.7.11.1]
  JUN (129497811): transcription factor Jun [K04448]
  TP53 (129497070): cellular tumor antigen p53 isoform X1 [K04451]
  AKT1 (129495892): RAC-alpha serine/threonine-protein kinase [K04456; EC 2.7.11.1]
  AKT2 (129499851): RAC-beta serine/threonine-protein kinase isoform X1 [K04456; EC 2.7.11.1]
  AKT3 (129508823): RAC-gamma serine/threonine-protein kinase [K04456; EC 2.7.11.1]
  129514778: RAC serine/threonine-protein kinase [K04456; EC 2.7.11.1]
  129517633: RAC serine/threonine-protein kinase [K04456; EC 2.7.11.1]
  MAP2K5 (129506245): dual specificity mitogen-activated protein kinase kinase 5 isoform X1 [K04463; EC 2.7.12.2]
  MAPK7 (129497623): mitogen-activated protein kinase 7 isoform X1 [K04464; EC 2.7.11.24]
  PSEN1 (129496031): presenilin-1 isoform X1 [K04505; EC 3.4.23.-]
  RHOA (129521354): transforming protein RhoA [K04513]
  CAMK2G (129509461): calcium/calmodulin-dependent protein kinase type II subunit gamma isoform X1 [K04515; EC 2.7.11.17]
  CAMK2A (129509507): calcium/calmodulin-dependent protein kinase type II subunit alpha isoform X1 [K04515; EC 2.7.11.17]
  CAMK2B (129515997): calcium/calmodulin-dependent protein kinase type II subunit beta isoform X1 [K04515; EC 2.7.11.17]
  CAMK2D (129521159): calcium/calmodulin-dependent protein kinase type II subunit delta isoform X1 [K04515; EC 2.7.11.17]
  PSEN2 (129509080): presenilin-2 isoform X1 [K04522; EC 3.4.23.-]
  IRAK1 (129518585): interleukin-1 receptor-associated kinase 1 isoform X1 [K04730; EC 2.7.11.1]
  IRAK2 (129522508): interleukin-1 receptor-associated kinase 2 [K04731; EC 2.7.11.1]
  IRAK3 (129511583): interleukin-1 receptor-associated kinase 3 [K04732; EC 2.7.11.1]
  IRAK4 (129505651): interleukin-1 receptor-associated kinase 4 isoform X1 [K04733; EC 2.7.11.1]
  NFKBIA (129499457): NF-kappa-B inhibitor alpha [K04734]
  RELA (129503049): transcription factor p65 isoform X1 [K04735]
  NTRK3 (129510495): NT-3 growth factor receptor isoform X1 [K05101; EC 2.7.10.1]
  PLCG2 (129497753): 1-phosphatidylinositol 4,5-bisphosphate phosphodiesterase gamma-2 [K05859; EC 3.1.4.11]
  CAMK4 (129503274): calcium/calmodulin-dependent protein kinase type IV [K05869; EC 2.7.11.17]
  NFKBIE (129513074): NF-kappa-B inhibitor epsilon [K05872]
  PRKCD (129522341): protein kinase C delta type isoform X1 [K06068; EC 2.7.11.13]
  PDPK1 (129519211): 3-phosphoinositide-dependent protein kinase 1 isoform X1 [K06276; EC 2.7.11.1]
  RAPGEF1 (129504730): Rap guanine nucleotide exchange factor 1 [K06277]
  SHC1 (129508769): SHC-transforming protein 1 isoform X1 [K06279]
  ABL1 (129509941): tyrosine-protein kinase ABL1 isoform X1 [K06619; EC 2.7.10.2]
  129517984: LOW QUALITY PROTEIN: tyrosine-protein kinase ABL1-like [K06619; EC 2.7.10.2]
  129505940: 14-3-3 protein epsilon-like [K06630]
  YWHAE (129509012): 14-3-3 protein epsilon isoform X1 [K06630]
  SH2B2 (129519198): SH2B adapter protein 2 [K07193]
  IKBKB (129515857): inhibitor of nuclear factor kappa-B kinase subunit beta isoform X1 [K07209; EC 2.7.11.10]
  129497322: tyrosine-protein phosphatase non-receptor type 11-like [K07293; EC 3.1.3.48]
  PTPN11 (129507762): tyrosine-protein phosphatase non-receptor type 11 [K07293; EC 3.1.3.48]
  KRAS (129505561): GTPase KRas isoform X1 [K07827]
  NRAS (129501466): GTPase NRas [K07828]
  RAP1B (129511430): ras-related protein Rap-1b [K07836]
  RIPK2 (129495745): receptor-interacting serine/threonine-protein kinase 2 [K08846; EC 2.7.11.1]
  MATK (129521902): megakaryocyte-associated tyrosine kinase [K08888; EC 2.7.10.2]
  FOXO3 (129513018): forkhead box protein O3 isoform X1 [K09408]
  GAB1 (129504382): GRB2-associated-binding protein 1 isoform X1 [K09593]
  TP73 (129497271): tumor protein p73 [K10148]
  SORT1 (129519311): sortilin [K12388]
  NTF4 (129500456): neurotrophin 4 [K12457]
  ZNF274 (129499803): zinc finger protein 274 [K12458]
  129509265: zinc finger protein 274 [K12458]
  SH2B3 (129508178): SH2B adaptor protein 1/3 [K12459]
  SH2B1 (129520195): SH2B adaptor protein 1/3 [K12459]
  KIDINS220 (129510801): ankyrin repeat-rich membrane spanning protein [K12460]
  FRS2 (129511593): fibroblast growth factor receptor substrate 2 [K12461]
  ARHGDIB (129505583): Rho GDP-dissociation inhibitor [K12462]
  ARHGDIA (129517935): Rho GDP-dissociation inhibitor [K12462]
  ARHGDIG (129519402): Rho GDP-dissociation inhibitor [K12462]
  PRDM4 (129511960): PR domain zinc finger protein 4 [K12463; EC 2.1.1.-]
  MAGED1 (129517691): melanoma-associated antigen D1 [K12464]
  129515084: protein BEX3 [K12465]
  BEX3 (129518394): protein BEX3 [K12465]
  IRS1 (129523419): insulin receptor substrate 1 [K16172]
  SHC2 (129522289): SHC-transforming protein 2 [K17447]
  SHC3 (129500459): SHC-transforming protein 3 isoform X1 [K17448]
  SHC4 (129506392): SHC-transforming protein 4 [K17449]

The pathway described above: Neurotrophin signaling pathway - Nyctereutes procyonoides (raccoon dog)
KEGG pathway npo04722
Class: Organismal Systems > Nervous system
